1-deoxy-D-xylulose 5-phosphate biosynthesis in Salinihabitans flavidus

Class: Metabolic intermediate biosynthesis. Proteins placed by automatic annotation (unreviewed entries).

Sub-pathway: 1-deoxy-D-xylulose 5-phosphate from D-glyceraldehyde 3-phosphate and pyruvate
Step 1 of 1: 1-deoxy-D-xylulose-5-phosphate synthase (EC 2.2.1.7). Genes: dxs (SAMN04490248_12123, A0A1H8UPT3)
  D-glyceraldehyde 3-phosphate + pyruvate + H(+) = 1-deoxy-D-xylulose 5-phosphate + CO2 [RHEA:12605]
